# BGIOSGA016873 targets (part 4 of 9)

Organism: Oryza sativa Indica Group
Source: PlantRegMap
Method: promoter scan with the factor's binding motif, no further support

Genes with the motif in their promoter, continued:
BGIOSGA017122, BGIOSGA028952, BGIOSGA003385, BGIOSGA002609, BGIOSGA023395, BGIOSGA023410, BGIOSGA002641, BGIOSGA010107, BGIOSGA021934, BGIOSGA000571, BGIOSGA022449, BGIOSGA005113, BGIOSGA022379, BGIOSGA031086, BGIOSGA000564, BGIOSGA035450, BGIOSGA024330, BGIOSGA017074, BGIOSGA023773, BGIOSGA016347, BGIOSGA024298, BGIOSGA002811, BGIOSGA029099, BGIOSGA000407, BGIOSGA037503,
BGIOSGA029047, BGIOSGA030545, BGIOSGA023745, BGIOSGA009059, BGIOSGA018141, BGIOSGA029407, BGIOSGA037871, BGIOSGA021080, BGIOSGA026686, BGIOSGA006084, BGIOSGA029673, BGIOSGA026416, BGIOSGA036009, BGIOSGA005153, BGIOSGA026797, BGIOSGA029118, BGIOSGA023200, BGIOSGA004067, BGIOSGA028755, BGIOSGA022270, BGIOSGA033395, BGIOSGA033217, BGIOSGA021370, BGIOSGA021627, BGIOSGA020260,
BGIOSGA032960, BGIOSGA026547, BGIOSGA011941, BGIOSGA004508, BGIOSGA015794, BGIOSGA000844, BGIOSGA025365, BGIOSGA022154, BGIOSGA032882, BGIOSGA013328, BGIOSGA020341, BGIOSGA013341, BGIOSGA035940, BGIOSGA004399, BGIOSGA013158, BGIOSGA018573, BGIOSGA033704, BGIOSGA029797, BGIOSGA019223, BGIOSGA024546, BGIOSGA007985, BGIOSGA004136, BGIOSGA021753, BGIOSGA008452, BGIOSGA021379,
BGIOSGA033355, BGIOSGA035083, BGIOSGA015505, BGIOSGA017463, BGIOSGA031381, BGIOSGA007782, BGIOSGA009678, BGIOSGA003412, BGIOSGA030424, BGIOSGA031168, BGIOSGA027625, BGIOSGA012013, BGIOSGA000969, BGIOSGA040544, BGIOSGA008185, BGIOSGA038682, BGIOSGA013312, BGIOSGA012204, BGIOSGA008845, BGIOSGA025603, BGIOSGA003263, BGIOSGA015026, BGIOSGA039016, BGIOSGA012754, BGIOSGA033602,
BGIOSGA023467, BGIOSGA019351, BGIOSGA013203, BGIOSGA010362, BGIOSGA032890, BGIOSGA036614, BGIOSGA039858, BGIOSGA016312, BGIOSGA024338, BGIOSGA013565, BGIOSGA021926, BGIOSGA027327, BGIOSGA031990, BGIOSGA008585, BGIOSGA003966, BGIOSGA011917, BGIOSGA021099, BGIOSGA015715, BGIOSGA015176, BGIOSGA029370, BGIOSGA005872, BGIOSGA019033, BGIOSGA001481, BGIOSGA032619, BGIOSGA000105,
BGIOSGA036644, BGIOSGA019748, BGIOSGA019934, BGIOSGA024262, BGIOSGA002249, BGIOSGA009069, BGIOSGA024198, BGIOSGA018041, BGIOSGA012415, BGIOSGA027847, BGIOSGA020537, BGIOSGA011518, BGIOSGA008843, BGIOSGA009314, BGIOSGA022577, BGIOSGA013030, BGIOSGA025588, BGIOSGA009446, BGIOSGA005326, BGIOSGA036925, BGIOSGA036372, BGIOSGA019489, BGIOSGA017434, BGIOSGA012050, BGIOSGA000854,
BGIOSGA003065, BGIOSGA025437, BGIOSGA009853, BGIOSGA001319, BGIOSGA010161, BGIOSGA032085, BGIOSGA036401, BGIOSGA008374, BGIOSGA022439, BGIOSGA011228, BGIOSGA002054, BGIOSGA014089, BGIOSGA000978, BGIOSGA031389, BGIOSGA023055, BGIOSGA026382, BGIOSGA037680, BGIOSGA018114, BGIOSGA025747, BGIOSGA019470, BGIOSGA010839, BGIOSGA006898, BGIOSGA029058, BGIOSGA021632, BGIOSGA028619,
BGIOSGA033407, BGIOSGA023359, BGIOSGA015880, BGIOSGA034216, BGIOSGA011550, BGIOSGA016298, BGIOSGA006576, BGIOSGA024669, BGIOSGA013776, BGIOSGA017266, BGIOSGA036437, BGIOSGA000361, BGIOSGA011940, BGIOSGA004430, BGIOSGA019323, BGIOSGA002350, BGIOSGA009036, BGIOSGA007812, BGIOSGA011119, BGIOSGA015541, BGIOSGA034348, BGIOSGA002145, BGIOSGA025087, BGIOSGA033432, BGIOSGA016935,
BGIOSGA032004, BGIOSGA014865, BGIOSGA000618, BGIOSGA022009, BGIOSGA012885, BGIOSGA012352, BGIOSGA008782, BGIOSGA011538, BGIOSGA017781, BGIOSGA009247, BGIOSGA023047, BGIOSGA013305, BGIOSGA005010, BGIOSGA024285, BGIOSGA002739, BGIOSGA010711, BGIOSGA037070, BGIOSGA016778, BGIOSGA008117, BGIOSGA024756, BGIOSGA029025, BGIOSGA004403, BGIOSGA028459, BGIOSGA030251, BGIOSGA027247,
BGIOSGA035802, BGIOSGA013420, BGIOSGA027234, BGIOSGA012407, BGIOSGA012811, BGIOSGA026357, BGIOSGA017863, BGIOSGA037675, BGIOSGA005848, BGIOSGA014532, BGIOSGA002527, BGIOSGA006133, BGIOSGA038397, BGIOSGA002553, BGIOSGA004607, BGIOSGA031837, BGIOSGA019184, BGIOSGA007619, BGIOSGA036060, BGIOSGA000255, BGIOSGA030561, BGIOSGA014896, BGIOSGA002353, BGIOSGA031087, BGIOSGA003553,
BGIOSGA036041, BGIOSGA008087, BGIOSGA028954, BGIOSGA037856, BGIOSGA033101, BGIOSGA033392, BGIOSGA023107, BGIOSGA020512, BGIOSGA024441, BGIOSGA007439, BGIOSGA013289, BGIOSGA004366, BGIOSGA038240, BGIOSGA033455, BGIOSGA000846, BGIOSGA009205, BGIOSGA018542, BGIOSGA017103, BGIOSGA038088, BGIOSGA027633, BGIOSGA004389, BGIOSGA034664, BGIOSGA037191, BGIOSGA016380, BGIOSGA033094,
BGIOSGA003085, BGIOSGA014439, BGIOSGA002733, BGIOSGA020592, BGIOSGA023311, BGIOSGA008092, BGIOSGA025680, BGIOSGA023837, BGIOSGA036989, BGIOSGA022321, BGIOSGA026004, BGIOSGA019605, BGIOSGA034965, BGIOSGA015183, BGIOSGA033095, BGIOSGA024585, BGIOSGA011639, BGIOSGA035113, BGIOSGA031299, BGIOSGA035777, BGIOSGA018443, BGIOSGA025076, BGIOSGA012273, BGIOSGA014493, BGIOSGA031464,
BGIOSGA033062, BGIOSGA017323, BGIOSGA032041, BGIOSGA005338, BGIOSGA007932, BGIOSGA001171, BGIOSGA027421, BGIOSGA011306, BGIOSGA023789, BGIOSGA033990, BGIOSGA021802, BGIOSGA000469, BGIOSGA014816, BGIOSGA020651, BGIOSGA023530, BGIOSGA036096, BGIOSGA031240, BGIOSGA021211, BGIOSGA022061, BGIOSGA011421, BGIOSGA027497, BGIOSGA033591, BGIOSGA003758, BGIOSGA007360, BGIOSGA027614,
BGIOSGA034236, BGIOSGA032205, BGIOSGA002558, BGIOSGA003871, BGIOSGA020277, BGIOSGA023987, BGIOSGA008721, BGIOSGA009278, BGIOSGA020114, BGIOSGA023685, BGIOSGA008580, BGIOSGA031554, BGIOSGA010599, BGIOSGA012452, BGIOSGA024945, BGIOSGA003815, BGIOSGA012343, BGIOSGA003209, BGIOSGA005195, BGIOSGA006862, BGIOSGA028991, BGIOSGA034793, BGIOSGA004427, BGIOSGA021032, BGIOSGA000493,
BGIOSGA036721, BGIOSGA001347, BGIOSGA015788, BGIOSGA017133, BGIOSGA010123, BGIOSGA035018, BGIOSGA025777, BGIOSGA008833, BGIOSGA023475, BGIOSGA022177, BGIOSGA028162, BGIOSGA033345, BGIOSGA014613, BGIOSGA003268, BGIOSGA020653, BGIOSGA005656, BGIOSGA006597, BGIOSGA034082, BGIOSGA029303, BGIOSGA037335, BGIOSGA027620, BGIOSGA030783, BGIOSGA023411, BGIOSGA020422, BGIOSGA021704,
BGIOSGA032511, BGIOSGA011785, BGIOSGA002812, BGIOSGA017881, BGIOSGA036871, BGIOSGA013377, BGIOSGA036675, BGIOSGA017906, BGIOSGA023125, BGIOSGA007420, BGIOSGA026110, BGIOSGA013819, BGIOSGA028840, BGIOSGA037799, BGIOSGA029633, BGIOSGA005537, BGIOSGA033402, BGIOSGA012399, BGIOSGA012413, BGIOSGA018567, BGIOSGA004120, BGIOSGA033437, BGIOSGA032253, BGIOSGA030772, BGIOSGA030823,
BGIOSGA024697, BGIOSGA031581, BGIOSGA001453, BGIOSGA036863, BGIOSGA008766, BGIOSGA032796, BGIOSGA011889, BGIOSGA032947, BGIOSGA001612, BGIOSGA036403, BGIOSGA000568, BGIOSGA022743, BGIOSGA039287, BGIOSGA007301, BGIOSGA017809, BGIOSGA004970, BGIOSGA031390, BGIOSGA035995, BGIOSGA032822, BGIOSGA016727, BGIOSGA008788, BGIOSGA037582, BGIOSGA038344, BGIOSGA002633, BGIOSGA017460,
BGIOSGA005248, BGIOSGA016797, BGIOSGA021828, BGIOSGA025691, BGIOSGA014961, BGIOSGA017366, BGIOSGA020673, BGIOSGA003790, BGIOSGA023776, BGIOSGA011283, BGIOSGA024207, BGIOSGA007270, BGIOSGA037500, BGIOSGA002043, BGIOSGA015128, BGIOSGA000801, BGIOSGA018433, BGIOSGA003264, BGIOSGA011171, BGIOSGA022044, BGIOSGA021891, BGIOSGA015423, BGIOSGA027842, BGIOSGA005087, BGIOSGA035155,
BGIOSGA035977, BGIOSGA025237, BGIOSGA005572, BGIOSGA016976, BGIOSGA039255, BGIOSGA008455, BGIOSGA034773, BGIOSGA011585, BGIOSGA018624, BGIOSGA018653, BGIOSGA034791, BGIOSGA001182, BGIOSGA015557, BGIOSGA036666, BGIOSGA001146, BGIOSGA019883, BGIOSGA005411, BGIOSGA023524, BGIOSGA014518, BGIOSGA034745, BGIOSGA024100, BGIOSGA015660, BGIOSGA007203, BGIOSGA022985, BGIOSGA019437,
BGIOSGA003445, BGIOSGA005710, BGIOSGA033867, BGIOSGA009245, BGIOSGA024606, BGIOSGA025000, BGIOSGA027824, BGIOSGA001160, BGIOSGA002765, BGIOSGA008383, BGIOSGA008273, BGIOSGA022524, BGIOSGA031961, BGIOSGA020683, BGIOSGA009634, BGIOSGA031121, BGIOSGA032687, BGIOSGA037170, BGIOSGA011420, BGIOSGA006907, BGIOSGA033982, BGIOSGA006239, BGIOSGA027762, BGIOSGA033613, BGIOSGA033404,
BGIOSGA025502, BGIOSGA032313, BGIOSGA036014, BGIOSGA034774, BGIOSGA035790, BGIOSGA019335, BGIOSGA040290, BGIOSGA021501, BGIOSGA009618, BGIOSGA029432, BGIOSGA005474, BGIOSGA025267, BGIOSGA036145, BGIOSGA026731, BGIOSGA024205, BGIOSGA008121, BGIOSGA003199, BGIOSGA027300, BGIOSGA031742, BGIOSGA037130, BGIOSGA018219, BGIOSGA010494, BGIOSGA038102, BGIOSGA003923, BGIOSGA005457,
BGIOSGA033261, BGIOSGA003983, BGIOSGA033936, BGIOSGA020850, BGIOSGA033010, BGIOSGA023797, BGIOSGA003832, BGIOSGA022624, BGIOSGA011579, BGIOSGA036240, BGIOSGA040474, BGIOSGA014017, BGIOSGA017782, BGIOSGA027274, BGIOSGA011092, BGIOSGA025787, BGIOSGA038646, BGIOSGA000697, BGIOSGA012294, BGIOSGA034627, BGIOSGA003155, BGIOSGA024067, BGIOSGA037566, BGIOSGA025532, BGIOSGA036513,
BGIOSGA020749, BGIOSGA034464, BGIOSGA004452, BGIOSGA010472, BGIOSGA017981, BGIOSGA025038, BGIOSGA002860, BGIOSGA020680, BGIOSGA026588, BGIOSGA010648, BGIOSGA003697, BGIOSGA020951, BGIOSGA026131, BGIOSGA020008, BGIOSGA038232, BGIOSGA020884, BGIOSGA012734, BGIOSGA024161, BGIOSGA005589, BGIOSGA006478, BGIOSGA012491, BGIOSGA015780, BGIOSGA033659, BGIOSGA023327, BGIOSGA019863,
BGIOSGA019040, BGIOSGA009168, BGIOSGA017365, BGIOSGA035882, BGIOSGA012492, BGIOSGA009329, BGIOSGA030654, BGIOSGA032513, BGIOSGA022112, BGIOSGA032640, BGIOSGA022509, BGIOSGA005807, BGIOSGA001428, BGIOSGA039760, BGIOSGA025921, BGIOSGA013474, BGIOSGA006761, BGIOSGA025529, BGIOSGA009057, BGIOSGA009508, BGIOSGA032000, BGIOSGA034945, BGIOSGA001013, BGIOSGA021278, BGIOSGA010704,
BGIOSGA023926, BGIOSGA036335, BGIOSGA030431, BGIOSGA034411, BGIOSGA016518, BGIOSGA029188, BGIOSGA034986, BGIOSGA010725, BGIOSGA003864, BGIOSGA001636, BGIOSGA020896, BGIOSGA003993, BGIOSGA008645, BGIOSGA038043, BGIOSGA009152, BGIOSGA024766, BGIOSGA000783, BGIOSGA015858, BGIOSGA018913, BGIOSGA035136, BGIOSGA037765, BGIOSGA012750, BGIOSGA028131, BGIOSGA009539, BGIOSGA010992,
BGIOSGA033864, BGIOSGA013290, BGIOSGA011716, BGIOSGA026388, BGIOSGA000051, BGIOSGA004169, BGIOSGA034804, BGIOSGA025698, BGIOSGA013788, BGIOSGA036731, BGIOSGA027067, BGIOSGA032553, BGIOSGA023806, BGIOSGA008765, BGIOSGA040486, BGIOSGA025124, BGIOSGA013557, BGIOSGA018127, BGIOSGA019812, BGIOSGA030372, BGIOSGA026442, BGIOSGA013583, BGIOSGA039823, BGIOSGA030211, BGIOSGA017278,
BGIOSGA019522, BGIOSGA031022, BGIOSGA022259, BGIOSGA037150, BGIOSGA039544, BGIOSGA009055, BGIOSGA021787, BGIOSGA001328, BGIOSGA013483, BGIOSGA000944, BGIOSGA036844, BGIOSGA012910, BGIOSGA022576, BGIOSGA016903, BGIOSGA036674, BGIOSGA025246, BGIOSGA033073, BGIOSGA013916, BGIOSGA002007, BGIOSGA020005, BGIOSGA036043, BGIOSGA025672, BGIOSGA009575, BGIOSGA029267, BGIOSGA005090,
BGIOSGA009284, BGIOSGA038444, BGIOSGA015056, BGIOSGA002813, BGIOSGA000754, BGIOSGA034017, BGIOSGA037350, BGIOSGA026899, BGIOSGA007039, BGIOSGA008375, BGIOSGA018967, BGIOSGA033488, BGIOSGA006050, BGIOSGA001220, BGIOSGA020042, BGIOSGA031038, BGIOSGA031585, BGIOSGA013529, BGIOSGA033187, BGIOSGA034929, BGIOSGA019744, BGIOSGA001794, BGIOSGA009363, BGIOSGA016328, BGIOSGA024524,
BGIOSGA016270, BGIOSGA012900, BGIOSGA031172, BGIOSGA005634, BGIOSGA005056, BGIOSGA033572, BGIOSGA014948, BGIOSGA024346, BGIOSGA013476, BGIOSGA035676, BGIOSGA012205, BGIOSGA010644, BGIOSGA034406, BGIOSGA035755, BGIOSGA032820, BGIOSGA003418, BGIOSGA021062, BGIOSGA027019, BGIOSGA026011, BGIOSGA028950, BGIOSGA032530, BGIOSGA029534, BGIOSGA001960, BGIOSGA024902, BGIOSGA040237,
BGIOSGA016821, BGIOSGA017729, BGIOSGA010154, BGIOSGA034972, BGIOSGA002569, BGIOSGA018327, BGIOSGA007054, BGIOSGA029281, BGIOSGA024796, BGIOSGA039055, BGIOSGA011881, BGIOSGA000662, BGIOSGA036022, BGIOSGA009331, BGIOSGA009741, BGIOSGA007534, BGIOSGA017298, BGIOSGA012206, BGIOSGA029867, BGIOSGA024788, BGIOSGA018829, BGIOSGA015996, BGIOSGA019352, BGIOSGA028855, BGIOSGA035584,
BGIOSGA003909, BGIOSGA019494, BGIOSGA025920, BGIOSGA004751, BGIOSGA012292, BGIOSGA034404, BGIOSGA002844, BGIOSGA038756, BGIOSGA001080, BGIOSGA003514, BGIOSGA027236, BGIOSGA025961, BGIOSGA029734, BGIOSGA023747, BGIOSGA024500, BGIOSGA002061, BGIOSGA023400, BGIOSGA012115, BGIOSGA019554, BGIOSGA020611, BGIOSGA025420, BGIOSGA005613, BGIOSGA030025, BGIOSGA007709, BGIOSGA012573,
BGIOSGA013584, BGIOSGA002754, BGIOSGA021918, BGIOSGA011497, BGIOSGA030609, BGIOSGA001864, BGIOSGA035804, BGIOSGA022927, BGIOSGA038235, BGIOSGA036703, BGIOSGA003787, BGIOSGA029431, BGIOSGA001111, BGIOSGA035916, BGIOSGA003708, BGIOSGA034541, BGIOSGA025804, BGIOSGA027515, BGIOSGA010947, BGIOSGA032073, BGIOSGA015144, BGIOSGA003324, BGIOSGA035600, BGIOSGA040364, BGIOSGA017234,
BGIOSGA020056, BGIOSGA014807, BGIOSGA036860, BGIOSGA013243, BGIOSGA038286, BGIOSGA029548, BGIOSGA002871, BGIOSGA022620, BGIOSGA037773, BGIOSGA031689, BGIOSGA009430, BGIOSGA011316, BGIOSGA034177, BGIOSGA016434, BGIOSGA012381, BGIOSGA037714, BGIOSGA009683, BGIOSGA034292, BGIOSGA023688, BGIOSGA010867, BGIOSGA037028, BGIOSGA021020, BGIOSGA037701, BGIOSGA035890, BGIOSGA030973,
BGIOSGA000995, BGIOSGA017605, BGIOSGA022756, BGIOSGA006061, BGIOSGA012008, BGIOSGA011782, BGIOSGA003866, BGIOSGA025912, BGIOSGA023671, BGIOSGA037477, BGIOSGA029129, BGIOSGA027245, BGIOSGA009087, BGIOSGA029298, BGIOSGA004406, BGIOSGA016190, BGIOSGA016055, BGIOSGA029678, BGIOSGA027822, BGIOSGA009798, BGIOSGA004402, BGIOSGA024340, BGIOSGA017382, BGIOSGA007248, BGIOSGA014956,
BGIOSGA022438, BGIOSGA037622, BGIOSGA022553, BGIOSGA016859, BGIOSGA005446, BGIOSGA015288, BGIOSGA038742, BGIOSGA019196, BGIOSGA001644, BGIOSGA020661, BGIOSGA009155, BGIOSGA003591, BGIOSGA035809, BGIOSGA021815, BGIOSGA017768, BGIOSGA031147, BGIOSGA009377, BGIOSGA035680, BGIOSGA040628, BGIOSGA000670, BGIOSGA007682, BGIOSGA036018, BGIOSGA023083, BGIOSGA031918, BGIOSGA007646,
BGIOSGA020117, BGIOSGA037837, BGIOSGA040310, BGIOSGA038064, BGIOSGA019521, BGIOSGA028543, BGIOSGA017647, BGIOSGA007444, BGIOSGA032649, BGIOSGA003097, BGIOSGA023493, BGIOSGA020462, BGIOSGA026590, BGIOSGA012439, BGIOSGA019103, BGIOSGA019933, BGIOSGA024865, BGIOSGA002826, BGIOSGA010479, BGIOSGA025295, BGIOSGA009442, BGIOSGA038115, BGIOSGA004576, BGIOSGA006249, BGIOSGA016718,
BGIOSGA034875, BGIOSGA016805, BGIOSGA009576, BGIOSGA012049, BGIOSGA036636, BGIOSGA023360, BGIOSGA009992, BGIOSGA012225, BGIOSGA010633, BGIOSGA031556, BGIOSGA003869, BGIOSGA000603, BGIOSGA010083, BGIOSGA030064, BGIOSGA037731, BGIOSGA002987, BGIOSGA007374, BGIOSGA031729, BGIOSGA028359, BGIOSGA008337, BGIOSGA037698, BGIOSGA003031, BGIOSGA038678, BGIOSGA037365, BGIOSGA031892,
BGIOSGA017223, BGIOSGA018250, BGIOSGA001422, BGIOSGA027795, BGIOSGA026543, BGIOSGA002191, BGIOSGA026130, BGIOSGA023331, BGIOSGA011898, BGIOSGA038635, BGIOSGA024754, BGIOSGA012883, BGIOSGA031974, BGIOSGA028055, BGIOSGA025575, BGIOSGA014868, BGIOSGA003831, BGIOSGA022051, BGIOSGA038895, BGIOSGA029537, BGIOSGA005028, BGIOSGA023669, BGIOSGA022086, BGIOSGA021332, BGIOSGA022601,
BGIOSGA007335, BGIOSGA009553, BGIOSGA012671, BGIOSGA017277, BGIOSGA009979, BGIOSGA011182, BGIOSGA023730, BGIOSGA010555, BGIOSGA013296, BGIOSGA030102, BGIOSGA009047, BGIOSGA027221, BGIOSGA021005, BGIOSGA029311, BGIOSGA015682, BGIOSGA030357, BGIOSGA033933, BGIOSGA002173, BGIOSGA035254, BGIOSGA033036, BGIOSGA005561, BGIOSGA032877, BGIOSGA038233, BGIOSGA007613, BGIOSGA014819,
BGIOSGA020162, BGIOSGA029071, BGIOSGA007084, BGIOSGA016121, BGIOSGA016857, BGIOSGA015126, BGIOSGA017056, BGIOSGA020189, BGIOSGA015691, BGIOSGA027049, BGIOSGA026931, BGIOSGA026763, BGIOSGA016438, BGIOSGA022397, BGIOSGA028726, BGIOSGA004735, BGIOSGA006289, BGIOSGA019209, BGIOSGA026080, BGIOSGA033814, BGIOSGA011367, BGIOSGA011925, BGIOSGA036195, BGIOSGA002745, BGIOSGA006290,
BGIOSGA014864, BGIOSGA026511, BGIOSGA002627, BGIOSGA017412, BGIOSGA004220, BGIOSGA020004, BGIOSGA011221, BGIOSGA027261, BGIOSGA030484, BGIOSGA025227, BGIOSGA028596, BGIOSGA027388, BGIOSGA025214, BGIOSGA030862, BGIOSGA035985, BGIOSGA020094, BGIOSGA024140, BGIOSGA006454, BGIOSGA023413, BGIOSGA036867, BGIOSGA033656, BGIOSGA019168, BGIOSGA005021, BGIOSGA025030, BGIOSGA000985,
BGIOSGA010380, BGIOSGA040385, BGIOSGA031477, BGIOSGA024931, BGIOSGA029340, BGIOSGA003124, BGIOSGA021798, BGIOSGA032839, BGIOSGA001021, BGIOSGA017484, BGIOSGA027193, BGIOSGA030830, BGIOSGA007445, BGIOSGA018506, BGIOSGA029066, BGIOSGA035582, BGIOSGA018160, BGIOSGA037308, BGIOSGA005756, BGIOSGA003390, BGIOSGA023199, BGIOSGA011416, BGIOSGA028602, BGIOSGA028585, BGIOSGA002198,
BGIOSGA019645, BGIOSGA037885, BGIOSGA017938, BGIOSGA003154, BGIOSGA029852, BGIOSGA034489, BGIOSGA008630, BGIOSGA000220, BGIOSGA010452, BGIOSGA032690, BGIOSGA014036, BGIOSGA017198, BGIOSGA031555, BGIOSGA007173, BGIOSGA005422, BGIOSGA019898, BGIOSGA038192, BGIOSGA006436, BGIOSGA037111, BGIOSGA040357, BGIOSGA001542, BGIOSGA032692, BGIOSGA013852, BGIOSGA016052, BGIOSGA011448,
BGIOSGA005373, BGIOSGA027273, BGIOSGA030761, BGIOSGA006031, BGIOSGA012133, BGIOSGA033633, BGIOSGA010480, BGIOSGA011781, BGIOSGA019606, BGIOSGA035366, BGIOSGA024050, BGIOSGA016256, BGIOSGA030801, BGIOSGA031701, BGIOSGA001984, BGIOSGA019432, BGIOSGA015371, BGIOSGA005192, BGIOSGA021124, BGIOSGA018644, BGIOSGA002775, BGIOSGA026849, BGIOSGA022337, BGIOSGA017515, BGIOSGA021742,
BGIOSGA013943, BGIOSGA001230, BGIOSGA037146, BGIOSGA001352, BGIOSGA001086, BGIOSGA025533, BGIOSGA027740, BGIOSGA002255, BGIOSGA030402, BGIOSGA013112, BGIOSGA010025, BGIOSGA019049, BGIOSGA013292, BGIOSGA001081, BGIOSGA036298, BGIOSGA033793, BGIOSGA008376, BGIOSGA019692, BGIOSGA023787, BGIOSGA026979, BGIOSGA001283, BGIOSGA013679, BGIOSGA002998, BGIOSGA009962, BGIOSGA007872,
BGIOSGA026196, BGIOSGA031013, BGIOSGA016034, BGIOSGA020275, BGIOSGA023924, BGIOSGA019806, BGIOSGA006996, BGIOSGA020519, BGIOSGA020000, BGIOSGA009823, BGIOSGA019700, BGIOSGA012341, BGIOSGA032906, BGIOSGA014059, BGIOSGA017469, BGIOSGA030468, BGIOSGA003852, BGIOSGA038294, BGIOSGA008854, BGIOSGA001386, BGIOSGA032829, BGIOSGA025233, BGIOSGA024673, BGIOSGA014191, BGIOSGA016057,
BGIOSGA005426, BGIOSGA006879, BGIOSGA001297, BGIOSGA029575, BGIOSGA024775, BGIOSGA014035, BGIOSGA002878, BGIOSGA019891, BGIOSGA012699, BGIOSGA000717, BGIOSGA009481, BGIOSGA038098, BGIOSGA003867, BGIOSGA031542, BGIOSGA011738, BGIOSGA027514, BGIOSGA000744, BGIOSGA031938, BGIOSGA030722, BGIOSGA038655, BGIOSGA024126, BGIOSGA027554, BGIOSGA010727, BGIOSGA018787, BGIOSGA012490,
BGIOSGA032143, BGIOSGA010800, BGIOSGA009813, BGIOSGA023020, BGIOSGA024014, BGIOSGA031518, BGIOSGA007011, BGIOSGA003104, BGIOSGA013646, BGIOSGA016246, BGIOSGA035513, BGIOSGA014313, BGIOSGA000576, BGIOSGA015295, BGIOSGA021009, BGIOSGA030757, BGIOSGA036747, BGIOSGA029357, BGIOSGA027056, BGIOSGA025995, BGIOSGA023981, BGIOSGA032590, BGIOSGA011510, BGIOSGA026537, BGIOSGA006805,
BGIOSGA040586, BGIOSGA032534, BGIOSGA000363, BGIOSGA018172, BGIOSGA021031, BGIOSGA015117, BGIOSGA007895, BGIOSGA039139, BGIOSGA014792, BGIOSGA028285, BGIOSGA037462, BGIOSGA012286, BGIOSGA011040, BGIOSGA010445, BGIOSGA036092, BGIOSGA035009, BGIOSGA039060, BGIOSGA022625, BGIOSGA004947, BGIOSGA026755, BGIOSGA001250, BGIOSGA007073, BGIOSGA032543, BGIOSGA024492, BGIOSGA034842,
BGIOSGA005544, BGIOSGA029780, BGIOSGA032028, BGIOSGA015955, BGIOSGA003658, BGIOSGA021614, BGIOSGA003259, BGIOSGA023889, BGIOSGA001407, BGIOSGA031963, BGIOSGA005066, BGIOSGA040112, BGIOSGA011764, BGIOSGA029273, BGIOSGA032782, BGIOSGA035185, BGIOSGA007519, BGIOSGA037956, BGIOSGA013834, BGIOSGA037974, BGIOSGA011704, BGIOSGA024616, BGIOSGA002024, BGIOSGA005371, BGIOSGA014107,
BGIOSGA016483, BGIOSGA030898, BGIOSGA026185, BGIOSGA003898, BGIOSGA008715, BGIOSGA036473, BGIOSGA023817, BGIOSGA011026, BGIOSGA001010, BGIOSGA004314, BGIOSGA007018, BGIOSGA026966, BGIOSGA024813, BGIOSGA019145, BGIOSGA002478, BGIOSGA019777, BGIOSGA029929, BGIOSGA011655, BGIOSGA026863, BGIOSGA040709, BGIOSGA034192, BGIOSGA022252, BGIOSGA015085, BGIOSGA026860, BGIOSGA019660,
BGIOSGA019208, BGIOSGA030969, BGIOSGA023823, BGIOSGA016129, BGIOSGA010733, BGIOSGA009737, BGIOSGA030546, BGIOSGA014169, BGIOSGA002477, BGIOSGA033302, BGIOSGA030255, BGIOSGA004887, BGIOSGA002084, BGIOSGA022880, BGIOSGA039868, BGIOSGA036716, BGIOSGA035562, BGIOSGA020580, BGIOSGA034269, BGIOSGA027076, BGIOSGA004148, BGIOSGA022814, BGIOSGA030741, BGIOSGA000972, BGIOSGA033514,
BGIOSGA029213, BGIOSGA018921, BGIOSGA024247, BGIOSGA027798, BGIOSGA022786, BGIOSGA033530, BGIOSGA031756, BGIOSGA005351, BGIOSGA006179, BGIOSGA037292, BGIOSGA031365, BGIOSGA011227, BGIOSGA022594, BGIOSGA023495, BGIOSGA010542, BGIOSGA009598, BGIOSGA025526, BGIOSGA021850, BGIOSGA016143, BGIOSGA034807, BGIOSGA039955, BGIOSGA015614, BGIOSGA030615, BGIOSGA019750, BGIOSGA028147,
BGIOSGA023105, BGIOSGA025022, BGIOSGA021783, BGIOSGA028859, BGIOSGA007833, BGIOSGA032644, BGIOSGA001839, BGIOSGA033168, BGIOSGA000815, BGIOSGA029461, BGIOSGA032668, BGIOSGA013560, BGIOSGA009966, BGIOSGA024502, BGIOSGA009343, BGIOSGA009890, BGIOSGA015617, BGIOSGA036802, BGIOSGA002283, BGIOSGA022209, BGIOSGA021856, BGIOSGA002322, BGIOSGA000494, BGIOSGA038162, BGIOSGA033915,
BGIOSGA009380, BGIOSGA036402, BGIOSGA029373, BGIOSGA029945, BGIOSGA017935, BGIOSGA017738, BGIOSGA028426, BGIOSGA040650, BGIOSGA023878, BGIOSGA006223, BGIOSGA021829, BGIOSGA031438, BGIOSGA004802, BGIOSGA014233, BGIOSGA033450, BGIOSGA005977, BGIOSGA017653, BGIOSGA008197, BGIOSGA028749, BGIOSGA023726, BGIOSGA008070, BGIOSGA000555, BGIOSGA037580, BGIOSGA001753, BGIOSGA032360,
BGIOSGA005973, BGIOSGA027658, BGIOSGA024861, BGIOSGA008361, BGIOSGA012758, BGIOSGA010619, BGIOSGA034180, BGIOSGA013701, BGIOSGA032729, BGIOSGA020971, BGIOSGA030552, BGIOSGA028579, BGIOSGA008364, BGIOSGA016200, BGIOSGA019152, BGIOSGA036184, BGIOSGA004952, BGIOSGA021559, BGIOSGA039881, BGIOSGA017498, BGIOSGA007348, BGIOSGA023118, BGIOSGA000585, BGIOSGA006772, BGIOSGA000554,
BGIOSGA000888, BGIOSGA006776, BGIOSGA020407, BGIOSGA027812, BGIOSGA017401, BGIOSGA038581, BGIOSGA006367, BGIOSGA010667, BGIOSGA028790, BGIOSGA026697, BGIOSGA019964, BGIOSGA003703, BGIOSGA012484, BGIOSGA010631, BGIOSGA022713, BGIOSGA040024, BGIOSGA034737, BGIOSGA011063, BGIOSGA026834, BGIOSGA029693, BGIOSGA013184, BGIOSGA026188, BGIOSGA003038, BGIOSGA018701, BGIOSGA017568,
BGIOSGA004305, BGIOSGA025170, BGIOSGA017842, BGIOSGA021422, BGIOSGA040113, BGIOSGA016710, BGIOSGA022238, BGIOSGA036521, BGIOSGA004921, BGIOSGA023300, BGIOSGA014891, BGIOSGA005304, BGIOSGA000064, BGIOSGA015356, BGIOSGA036955, BGIOSGA003733, BGIOSGA040511, BGIOSGA007607, BGIOSGA006081, BGIOSGA031108, BGIOSGA035268, BGIOSGA025182, BGIOSGA005413, BGIOSGA024092, BGIOSGA013848,
BGIOSGA038477, BGIOSGA019372, BGIOSGA027539, BGIOSGA004836, BGIOSGA034260, BGIOSGA005073, BGIOSGA022431, BGIOSGA017346, BGIOSGA001804, BGIOSGA002830, BGIOSGA023272, BGIOSGA009789, BGIOSGA023059, BGIOSGA014119, BGIOSGA034806, BGIOSGA018804, BGIOSGA018087, BGIOSGA008199, BGIOSGA001214, BGIOSGA023667, BGIOSGA025666, BGIOSGA008426, BGIOSGA037742, BGIOSGA034165, BGIOSGA021511,
BGIOSGA033466, BGIOSGA018126, BGIOSGA009551, BGIOSGA005506, BGIOSGA016538, BGIOSGA013285, BGIOSGA006293, BGIOSGA015523, BGIOSGA037107, BGIOSGA026182, BGIOSGA007571, BGIOSGA007308, BGIOSGA016515, BGIOSGA023881, BGIOSGA028018, BGIOSGA011845, BGIOSGA010945, BGIOSGA037854, BGIOSGA019381, BGIOSGA005635, BGIOSGA003670, BGIOSGA021252, BGIOSGA018351, BGIOSGA023191, BGIOSGA027009,
BGIOSGA006432, BGIOSGA009210, BGIOSGA007219, BGIOSGA034498, BGIOSGA035093, BGIOSGA037801, BGIOSGA025720, BGIOSGA009289, BGIOSGA035853, BGIOSGA033102, BGIOSGA031096, BGIOSGA006172, BGIOSGA025250, BGIOSGA031328, BGIOSGA027969, BGIOSGA010156, BGIOSGA035125, BGIOSGA030668, BGIOSGA021394, BGIOSGA019784, BGIOSGA025153, BGIOSGA024615, BGIOSGA021486, BGIOSGA003380, BGIOSGA014972,
BGIOSGA000481, BGIOSGA010264, BGIOSGA040669, BGIOSGA000638, BGIOSGA002531, BGIOSGA031772, BGIOSGA002250, BGIOSGA011793, BGIOSGA019912, BGIOSGA012324, BGIOSGA003405, BGIOSGA000197, BGIOSGA000017, BGIOSGA007959, BGIOSGA035990, BGIOSGA030790, BGIOSGA033040, BGIOSGA036984, BGIOSGA002940, BGIOSGA036930, BGIOSGA030354, BGIOSGA000035, BGIOSGA011709, BGIOSGA019689, BGIOSGA030385,
BGIOSGA032220, BGIOSGA009752, BGIOSGA015547, BGIOSGA018065, BGIOSGA018892, BGIOSGA029243, BGIOSGA034920, BGIOSGA038224, BGIOSGA036010, BGIOSGA014462, BGIOSGA028709, BGIOSGA021657, BGIOSGA019424, BGIOSGA005452, BGIOSGA007683, BGIOSGA026506, BGIOSGA020059, BGIOSGA004998, BGIOSGA026239, BGIOSGA031152, BGIOSGA035028, BGIOSGA013898, BGIOSGA032762, BGIOSGA006766, BGIOSGA011293,
BGIOSGA034912, BGIOSGA016876, BGIOSGA011776, BGIOSGA029406, BGIOSGA023646, BGIOSGA037818, BGIOSGA000175, BGIOSGA023285, BGIOSGA017971, BGIOSGA018101, BGIOSGA012086, BGIOSGA009321, BGIOSGA010554, BGIOSGA024826, BGIOSGA010190, BGIOSGA003447, BGIOSGA034108, BGIOSGA024301, BGIOSGA013641, BGIOSGA023022, BGIOSGA014445, BGIOSGA030781, BGIOSGA031144, BGIOSGA028992, BGIOSGA024743,
BGIOSGA012058, BGIOSGA024388, BGIOSGA001889, BGIOSGA010940, BGIOSGA014220, BGIOSGA031356, BGIOSGA036126, BGIOSGA031490, BGIOSGA018931, BGIOSGA005600, BGIOSGA040431, BGIOSGA012672, BGIOSGA023844, BGIOSGA020285, BGIOSGA036475, BGIOSGA022391, BGIOSGA006109, BGIOSGA018138, BGIOSGA030173, BGIOSGA028876, BGIOSGA032453, BGIOSGA038629, BGIOSGA015007, BGIOSGA014236, BGIOSGA024405,
BGIOSGA032810, BGIOSGA022185, BGIOSGA030037, BGIOSGA021586, BGIOSGA015107, BGIOSGA013782, BGIOSGA010341, BGIOSGA036353, BGIOSGA024710, BGIOSGA008033, BGIOSGA023450, BGIOSGA030504, BGIOSGA001882, BGIOSGA021613, BGIOSGA017773, BGIOSGA036558, BGIOSGA009324, BGIOSGA012464, BGIOSGA036661, BGIOSGA020966, BGIOSGA034583, BGIOSGA029980, BGIOSGA011852, BGIOSGA002588, BGIOSGA035281,
BGIOSGA008251, BGIOSGA025031, BGIOSGA012000, BGIOSGA035933, BGIOSGA018776, BGIOSGA028914, BGIOSGA035069, BGIOSGA014581, BGIOSGA027716, BGIOSGA018214, BGIOSGA004311, BGIOSGA010082, BGIOSGA007431, BGIOSGA022287, BGIOSGA032815, BGIOSGA026123, BGIOSGA004531, BGIOSGA012454, BGIOSGA000937, BGIOSGA035202, BGIOSGA026618, BGIOSGA013215, BGIOSGA008308, BGIOSGA021571, BGIOSGA014286,
BGIOSGA029528, BGIOSGA013924, BGIOSGA016643, BGIOSGA007980, BGIOSGA032670, BGIOSGA020482, BGIOSGA003512, BGIOSGA029441, BGIOSGA037331, BGIOSGA003578, BGIOSGA020309, BGIOSGA007183, BGIOSGA001500, BGIOSGA008673, BGIOSGA032930, BGIOSGA004296, BGIOSGA013396, BGIOSGA009211, BGIOSGA005853, BGIOSGA029519, BGIOSGA023927, BGIOSGA031915, BGIOSGA014940, BGIOSGA012457, BGIOSGA005586,
BGIOSGA008075, BGIOSGA029729, BGIOSGA022386, BGIOSGA021133, BGIOSGA009338, BGIOSGA035632, BGIOSGA012537, BGIOSGA028498, BGIOSGA030626, BGIOSGA033792, BGIOSGA035253, BGIOSGA037969, BGIOSGA028311, BGIOSGA012730, BGIOSGA000447, BGIOSGA024526, BGIOSGA022187, BGIOSGA009103, BGIOSGA035599, BGIOSGA014251, BGIOSGA024372, BGIOSGA036619, BGIOSGA029496, BGIOSGA036428, BGIOSGA009548,
BGIOSGA027912, BGIOSGA014539, BGIOSGA028713, BGIOSGA035454, BGIOSGA034458, BGIOSGA004926, BGIOSGA015948, BGIOSGA036309, BGIOSGA012032, BGIOSGA018778, BGIOSGA034606, BGIOSGA015743, BGIOSGA013481, BGIOSGA033483, BGIOSGA010195, BGIOSGA004992, BGIOSGA027519, BGIOSGA035893, BGIOSGA009839, BGIOSGA026156, BGIOSGA035041, BGIOSGA037122, BGIOSGA028672, BGIOSGA016853, BGIOSGA026695,
BGIOSGA021479, BGIOSGA030641, BGIOSGA000961, BGIOSGA005062, BGIOSGA008211, BGIOSGA023486, BGIOSGA007401, BGIOSGA012930, BGIOSGA037008, BGIOSGA037371, BGIOSGA003889, BGIOSGA015134, BGIOSGA015488, BGIOSGA036913, BGIOSGA028696, BGIOSGA009156, BGIOSGA020222, BGIOSGA027180, BGIOSGA037879, BGIOSGA032115, BGIOSGA035845, BGIOSGA033486, BGIOSGA033448, BGIOSGA028747, BGIOSGA035123,
BGIOSGA013046, BGIOSGA031834, BGIOSGA017075, BGIOSGA006607, BGIOSGA014718, BGIOSGA037164, BGIOSGA040671, BGIOSGA009136, BGIOSGA036689, BGIOSGA013356, BGIOSGA016197, BGIOSGA010948, BGIOSGA003041, BGIOSGA031850, BGIOSGA035349, BGIOSGA014631, BGIOSGA027701, BGIOSGA038939, BGIOSGA014751, BGIOSGA038754, BGIOSGA022543, BGIOSGA003513, BGIOSGA002666, BGIOSGA011804, BGIOSGA031206,
BGIOSGA010122, BGIOSGA024062, BGIOSGA004335, BGIOSGA000117, BGIOSGA022290, BGIOSGA039214, BGIOSGA033529, BGIOSGA009171, BGIOSGA012288, BGIOSGA037492, BGIOSGA030432, BGIOSGA014508, BGIOSGA000470, BGIOSGA015648, BGIOSGA017759, BGIOSGA019696, BGIOSGA004145, BGIOSGA018823, BGIOSGA009855, BGIOSGA027887, BGIOSGA009832, BGIOSGA004282, BGIOSGA033960, BGIOSGA008731, BGIOSGA022468,
BGIOSGA002188, BGIOSGA018220, BGIOSGA013673, BGIOSGA016598, BGIOSGA019406, BGIOSGA026687, BGIOSGA017614, BGIOSGA000224, BGIOSGA004502, BGIOSGA014757, BGIOSGA026394, BGIOSGA033906, BGIOSGA020053, BGIOSGA003161, BGIOSGA033568, BGIOSGA040472, BGIOSGA039510, BGIOSGA029121, BGIOSGA038886, BGIOSGA006000, BGIOSGA016344, BGIOSGA030852, BGIOSGA024355, BGIOSGA017136, BGIOSGA036594,
BGIOSGA036436, BGIOSGA028628, BGIOSGA029689, BGIOSGA002459, BGIOSGA031852, BGIOSGA011202, BGIOSGA022677, BGIOSGA005492, BGIOSGA006237, BGIOSGA009905, BGIOSGA005534, BGIOSGA030867, BGIOSGA010904, BGIOSGA032971, BGIOSGA038262, BGIOSGA020542, BGIOSGA011787, BGIOSGA013434, BGIOSGA010815, BGIOSGA035002, BGIOSGA035910, BGIOSGA009628, BGIOSGA017347, BGIOSGA004864, BGIOSGA006456,
BGIOSGA026675, BGIOSGA030435, BGIOSGA033527, BGIOSGA019740, BGIOSGA007987, BGIOSGA023501, BGIOSGA016002, BGIOSGA037209, BGIOSGA005254, BGIOSGA030528, BGIOSGA028956, BGIOSGA018690, BGIOSGA019037, BGIOSGA002996, BGIOSGA027829, BGIOSGA025686, BGIOSGA024895, BGIOSGA006218, BGIOSGA022019, BGIOSGA005800, BGIOSGA018360, BGIOSGA011003, BGIOSGA022440, BGIOSGA016668, BGIOSGA007595,
BGIOSGA007337, BGIOSGA023851, BGIOSGA019412, BGIOSGA034090, BGIOSGA037977, BGIOSGA026580, BGIOSGA012722, BGIOSGA031162, BGIOSGA009544, BGIOSGA002473, BGIOSGA020903, BGIOSGA025750, BGIOSGA016259, BGIOSGA035134, BGIOSGA010752, BGIOSGA010791, BGIOSGA000389, BGIOSGA010178, BGIOSGA012137, BGIOSGA004961, BGIOSGA021628, BGIOSGA026986, BGIOSGA012014, BGIOSGA017512, BGIOSGA023254,
BGIOSGA030717, BGIOSGA022198, BGIOSGA004327, BGIOSGA032175, BGIOSGA014887, BGIOSGA003575, BGIOSGA008020, BGIOSGA014869, BGIOSGA028080, BGIOSGA012189, BGIOSGA009183, BGIOSGA008362, BGIOSGA019473, BGIOSGA008210, BGIOSGA006415, BGIOSGA021428, BGIOSGA026773, BGIOSGA003742, BGIOSGA000499, BGIOSGA036032, BGIOSGA018338, BGIOSGA027856, BGIOSGA014379, BGIOSGA016654, BGIOSGA009288,
BGIOSGA022818, BGIOSGA014910, BGIOSGA006857, BGIOSGA028215, BGIOSGA030738, BGIOSGA039321, BGIOSGA007276, BGIOSGA026189, BGIOSGA020280, BGIOSGA015155, BGIOSGA007295, BGIOSGA013355, BGIOSGA013868, BGIOSGA028467, BGIOSGA039656, BGIOSGA000371, BGIOSGA009750, BGIOSGA018204, BGIOSGA033806, BGIOSGA024027, BGIOSGA022341, BGIOSGA006346, BGIOSGA031207, BGIOSGA023312, BGIOSGA018089,
BGIOSGA016590, BGIOSGA027374, BGIOSGA019183, BGIOSGA000440, BGIOSGA001065, BGIOSGA036085, BGIOSGA018970, BGIOSGA037377, BGIOSGA035819, BGIOSGA022708, BGIOSGA013720, BGIOSGA020313, BGIOSGA015198, BGIOSGA034666, BGIOSGA027058, BGIOSGA024798, BGIOSGA008896, BGIOSGA010692, BGIOSGA005650, BGIOSGA007543, BGIOSGA028759, BGIOSGA038214, BGIOSGA011591, BGIOSGA009933, BGIOSGA029389
